EMBL GEMs Gemmatimonas phototrophica AP64: Cofactor and Prosthetic Group Biosynthesis
Organism: Gemmatimonas phototrophica AP64
102 reactions and 84 genes.
The model file names no subsystems; reactions are grouped by the subsystem or pathway that their identifiers have in BiGG, VMH, KEGG or MetaCyc, so a group may be only a fragment of its pathway.

1. 4-Hydroxy-L-threonine kinase (4HTHRK), EC 2.7.1
   4-Hydroxy-L-threonine + ATP → ADP + H+ + O-Phospho-4-hydroxy-L-threonine  (cytosol)

2. O-Phospho-4-hydroxy-L-threonine:2-oxoglutarate aminotransferase (OHPBAT), EC 2.6.1.52
   L-Glutamate + 2-Oxo-3-hydroxy-4-phosphobutanoate ⇌ 2-Oxoglutarate + O-Phospho-4-hydroxy-L-threonine  (cytosol)
   Genes: WP_082820966.1

3. Pyridoxine 5'-phosphate synthase (PDX5PS)
   1-deoxy-D-xylulose 5-phosphate + Nicotinamide adenine dinucleotide + O-Phospho-4-hydroxy-L-threonine → CO2 + H+ + 2 H2O + Nicotinamide adenine dinucleotide - reduced + Pyridoxine 5'-phosphate + Phosphate  (cytosol)
   Genes: WP_053334130.1 or (WP_026850427.1 and WP_053334130.1)

4. Pyridoxine 5'-phosphate oxidase (PDX5POi), EC 1.4.3.5
   O2 + Pyridoxine 5'-phosphate → Hydrogen peroxide + Pyridoxal 5'-phosphate  (cytosol)
   Genes: WP_026848542.1

5. D-alanine transaminase (ALATA_D2)
   D-Alanine + Pyridoxal 5'-phosphate → Pyridoxamine 5'-phosphate + Pyruvate  (cytosol)
   Genes: WP_082821144.1

6. Hypothetical enyme (HYPOE), EC 3.1.3.74
   H2O + Pyridoxamine 5'-phosphate → Phosphate + Pyridoxamine  (cytosol)

7. Pyridoxamine 5'-phosphate oxidase (PYAM5PO), EC 1.4.3.5
   H2O + O2 + Pyridoxamine 5'-phosphate → Hydrogen peroxide + Ammonium + Pyridoxal 5'-phosphate  (cytosol)
   Genes: WP_026848542.1

8. Alanine transaminase (ALATA_L2)
   L-Alanine + Pyridoxal 5'-phosphate → Pyridoxamine 5'-phosphate + Pyruvate  (cytosol)
   Genes: WP_082821144.1

9. Pyridoxal 5-phosphate phosphatase (PYDXPP), EC 3.1.3.74
   H2O + Pyridoxal 5'-phosphate → Phosphate + Pyridoxal  (cytosol)
   Genes: WP_053333945.1

10. Pyridoxal kinase (PYDXK), EC 2.7.1.35
   ATP + Pyridoxal → ADP + H+ + Pyridoxal 5'-phosphate  (cytosol)

11. Pyridoxine 5-phosphate phosphatase (PDXPP), EC 3.1.3.74
   H2O + Pyridoxine 5'-phosphate → Phosphate + Pyridoxine  (cytosol)
   Genes: WP_053333945.1

12. 4-aminobenzoate synthase (ADCL), EC 4.1.3.38
   4-amino-4-deoxychorismate → 4-Aminobenzoate + H+ + Pyruvate  (cytosol)
   Genes: WP_082821050.1

13. S-adenosylmethione:2-demethylmenaquinone methyltransferase (AMMQT8_2)
   2-Demethylmenaquinone 8 + S-Adenosyl-L-methionine → S-Adenosyl-L-homocysteine + H+ + Menaquinone 8  (cytosol)
   Genes: WP_082821124.1

14. L-aspartate oxidase (ASPO4)
   L-Aspartate + Menaquinone 8 → H+ + Iminoaspartate + Menaquinol 8  (cytosol)
   Genes: WP_053333994.1

15. Quinolinate synthase (QULNS), EC 2.5.1.72
   Dihydroxyacetone phosphate + Iminoaspartate → 2 H2O + Phosphate + Quinolinate  (cytosol)
   Genes: WP_026849355.1

16. Nicotinate-nucleotide diphosphorylase (carboxylating) (NNDPR), EC 2.4.2.19
   2 H+ + 5-Phospho-alpha-D-ribose 1-diphosphate + Quinolinate → CO2 + Nicotinate D-ribonucleotide + Diphosphate  (cytosol)
   Genes: WP_082821008.1

17. L-aspartate oxidase (ASPO3)
   L-Aspartate + Ubiquinone-8 → H+ + Iminoaspartate + Ubiquinol-8  (cytosol)
   Genes: WP_053333994.1

18. L-aspartate oxidase (ASPO5), EC 1.5.99
   L-Aspartate + Fumarate → H+ + Iminoaspartate + Succinate  (cytosol)
   Genes: WP_053333994.1

19. L-aspartate oxidase (ASPO6), EC 1.4.3.16
   L-Aspartate + O2 → H+ + Hydrogen peroxide + Iminoaspartate  (cytosol)
   Genes: WP_053333994.1

20. Biotin synthase (BTS3r), EC 2.8.1.6
   Dethiobiotin + 2 Sulfur ⇌ Biotin + Hydrogen sulfide  (cytosol)

21. Cyclic pyranopterin monophosphate synthase (CPMPS), EC 4.1.99.18
   GTP + H2O → Cyclic pyranopterin monophosphate + Diphosphate  (cytosol)
   Genes: WP_075071499.1 and WP_082821220.1

22. Molybdopterin synthase (MPTS)
   Cyclic pyranopterin monophosphate + Cu2+ + 2 MoaD Protein with thiocarboxylate → 5 H+ + 2 MoaD Protein with carboxylate + Molybdopterin  (cytosol)

23. Molybdopterin synthase sulfurylase (MPTSS)
   ATP + H+ + MoaD Protein with carboxylate → MoaD Protein with bound AMP + Diphosphate  (cytosol)

24. MoaD sulfuration (nadh, assumed) (MOADSUx)
   IscS with bound sulfur + MoaD Protein with bound AMP + Nicotinamide adenine dinucleotide - reduced → AMP + IscS sulfur acceptor protein + MoaD Protein with thiocarboxylate + Nicotinamide adenine dinucleotide  (cytosol)

25. ISC Cysteine desulfuration (ICYSDS)
   L-Cysteine + IscS sulfur acceptor protein → L-Alanine + IscS with bound sulfur  (cytosol)
   Genes: WP_026850303.1

26. ISC [2Fe-2S] regeneration (I2FE2SR)
   [2Fe-1S] desulfurated iron-sulfur cluster + IscS with bound sulfur + IscU scaffold protein → 4 H+ + IscS sulfur acceptor protein + IscU with bound [2Fe-2S] cluster  (cytosol)
   Genes: WP_026850303.1 and WP_082821388.1

27. ISC [2Fe-2S] Synthesis II (I2FE2SS2)
   Flavin adenine dinucleotide reduced + 2 Fe2+ + 2 IscS with bound sulfur + IscU with bound [2Fe-2S] cluster → Flavin adenine dinucleotide oxidized + 6 H+ + 2 IscS sulfur acceptor protein + IscU with two bound [2Fe-2S] clusters  (cytosol)
   Genes: WP_026850303.1 and WP_082821388.1

28. ISC [4Fe-4S] Reduction (I4FE4SR)
   Flavin adenine dinucleotide reduced + 2 H+ + IscU with two bound [2Fe-2S] clusters → Flavin adenine dinucleotide oxidized + IscU with bound [4Fe-4S] cluster  (cytosol)
   Genes: WP_026848482.1 or (WP_026850303.1 and WP_082821388.1)

29. ISC [4Fe-4S] Transfer (I4FE4ST)
   4 H+ + IscU with bound [4Fe-4S] cluster → [4Fe-4S] iron-sulfur cluster + IscU scaffold protein  (cytosol)
   Genes: WP_026850303.1 and WP_082821388.1

30. Lipoate synthase (LIPOS)
   [4Fe-4S] iron-sulfur cluster + 2 S-Adenosyl-L-methionine + H+ + Nicotinamide adenine dinucleotide + Octanoate (protein bound) → [2Fe-2S] iron-sulfur cluster + 2 5'-Deoxyadenosine + 2 Fe2+ + Lipoate (protein bound) + 2 L-Methionine + Nicotinamide adenine dinucleotide - reduced  (cytosol)
   Genes: WP_082821065.1

31. Biotin synthase (BTS5)
   [2Fe-2S] iron-sulfur cluster + S-Adenosyl-L-methionine + Dethiobiotin → [2Fe-1S] desulfurated iron-sulfur cluster + Biotin + 5'-Deoxyadenosine + H+ + L-Methionine  (cytosol)

32. 5'-deoxyadenosine nuclosidase (5DOAN)
   5'-Deoxyadenosine + H2O → 5'-deoxyribose + Adenine  (cytosol)
   Genes: WP_082821435.1

33. Ferrochelatase (FCLT), EC 4.99.1.1
   Fe2+ + Protoporphyrin → 2 H+ + Protoheme  (cytosol)

34. Heme O synthase (HEMEOS), EC 2.5.1.-
   Farnesyl diphosphate + H2O + Protoheme → Heme O + Diphosphate  (cytosol)
   Genes: WP_082821316.1

35. ISC [2Fe-2S] Transfer (I2FE2ST)
   4 H+ + IscU with bound [2Fe-2S] cluster → [2Fe-2S] iron-sulfur cluster + IscU scaffold protein  (cytosol)
   Genes: WP_026850303.1 and WP_082821388.1

36. Molybdopterin adenylyltransferase (MPTAT), EC 2.7.7.75
   ATP + H+ + Molybdopterin → Adenylated molybdopterin + Diphosphate  (cytosol)
   Genes: WP_026849170.1

37. Bis-molybdenum cofactor synthase (BMOCOS)
   Molybdenum cofactor + Adenylated molybdopterin → AMP + Bis-molybdenum cofactor + Cu2+  (cytosol)
   Genes: WP_082821287.1

38. Bis-molybdopterin guanine dinucleotide synthase (single GDP) (BMOGDS1)
   Bis-molybdenum cofactor + GTP + H+ → Bis-molybdopterin mono-guanine dinucleotide + Diphosphate  (cytosol)
   Genes: WP_053334084.1

39. Bis-molybdopterin guanine dinucleotide synthase (BMOGDS2)
   Bis-molybdopterin mono-guanine dinucleotide + GTP + H+ → Bis-molybdopterin guanine dinucleotide + Diphosphate  (cytosol)
   Genes: WP_053334084.1

40. Molybdenum cofactor synthase (MOCOS)
   2 H+ + Molybdate + Adenylated molybdopterin → AMP + Cu2+ + H2O + Molybdenum cofactor  (cytosol)
   Genes: WP_082821287.1

41. 3,4-Dihydroxy-2-butanone-4-phosphate synthase (DB4PS), EC 4.1.99.12
   D-Ribulose 5-phosphate → 3,4-dihydroxy-2-butanone 4-phosphate + Formate + H+  (cytosol)
   Genes: WP_026850551.1

42. Riboflavin synthase (RBFSa), EC 2.5.1.78
   4-(1-D-Ribitylamino)-5-aminouracil + 3,4-dihydroxy-2-butanone 4-phosphate → 6,7-Dimethyl-8-(1-D-ribityl)lumazine + 2 H2O + Phosphate  (cytosol)
   Genes: WP_026850552.1 or (WP_026850550.1 and WP_026850552.1)

43. Riboflavin synthase (RBFSb), EC 2.5.1.9
   2 6,7-Dimethyl-8-(1-D-ribityl)lumazine → 4-(1-D-Ribitylamino)-5-aminouracil + Riboflavin  (cytosol)
   Genes: WP_026850552.1 or (WP_026850550.1 and WP_026850552.1)

44. Flavin reductase (NAD) (FLVRx), EC 1.5.1.41
   H+ + Nicotinamide adenine dinucleotide - reduced + Riboflavin → Nicotinamide adenine dinucleotide + Reduced riboflavin  (cytosol)
   Genes: WP_053333964.1

45. Riboflavin kinase (RBFK), EC 2.7.1.26
   ATP + Riboflavin → ADP + FMN + H+  (cytosol)
   Genes: WP_026849106.1 or WP_053334440.1

46. FMN adenylyltransferase (FMNAT), EC 2.7.7.2
   ATP + FMN + H+ → Flavin adenine dinucleotide oxidized + Diphosphate  (cytosol)
   Genes: WP_053334440.1

47. FMN reductase (FMNRx), EC 1.5.1.42
   FMN + H+ + Nicotinamide adenine dinucleotide - reduced → Reduced FMN + Nicotinamide adenine dinucleotide  (cytosol)
   Genes: WP_026848335.1

48. Dihydrofolate synthase (DHFS), EC 6.3.2.17
   ATP + Dihydropteroate + L-Glutamate → ADP + 7,8-Dihydrofolate + H+ + Phosphate  (cytosol)
   Genes: WP_082821207.1

49. Dihydrofolate reductase (DHFR), EC 1.5.1.3
   7,8-Dihydrofolate + H+ + Nicotinamide adenine dinucleotide phosphate - reduced ⇌ Nicotinamide adenine dinucleotide phosphate + 5,6,7,8-Tetrahydrofolate  (cytosol)

50. 1-Deoxy-D-xylulose kinase (DXYLK), EC 2.7.1
   ATP + 1-deoxy-D-xylulose → ADP + 1-deoxy-D-xylulose 5-phosphate + H+  (cytosol)

51. 1-deoxy-D-xylulose reductoisomerase (DXPRIi), EC 1.1.1.267
   1-deoxy-D-xylulose 5-phosphate + H+ + Nicotinamide adenine dinucleotide phosphate - reduced → 2-C-methyl-D-erythritol 4-phosphate + Nicotinamide adenine dinucleotide phosphate  (cytosol)
   Genes: WP_053334498.1

52. 2-C-methyl-D-erythritol 4-phosphate cytidylyltransferase (MEPCT), EC 2.7.7.60
   2-C-methyl-D-erythritol 4-phosphate + CTP + H+ → 4-(cytidine 5'-diphospho)-2-C-methyl-D-erythritol + Diphosphate  (cytosol)
   Genes: WP_053334523.1

53. 4-(cytidine 5'-diphospho)-2-C-methyl-D-erythritol kinase (CDPMEK), EC 2.7.1.148
   4-(cytidine 5'-diphospho)-2-C-methyl-D-erythritol + ATP → 2-phospho-4-(cytidine 5'-diphospho)-2-C-methyl-D-erythritol + ADP + H+  (cytosol)
   Genes: WP_053334369.1

54. 2-C-methyl-D-erythritol 2,4-cyclodiphosphate synthase (MECDPS), EC 4.6.1.12
   2-phospho-4-(cytidine 5'-diphospho)-2-C-methyl-D-erythritol → 2-C-methyl-D-erythritol 2,4-cyclodiphosphate + CMP  (cytosol)
   Genes: WP_026850823.1

55. 2C-methyl-D-erythritol 2,4 cyclodiphosphate dehydratase (MECDPDH2)
   2-C-methyl-D-erythritol 2,4-cyclodiphosphate + Nicotinamide adenine dinucleotide - reduced → 1-hydroxy-2-methyl-2-(E)-butenyl 4-diphosphate + H2O + Nicotinamide adenine dinucleotide  (cytosol)
   Genes: WP_053334025.1

56. 1-hydroxy-2-methyl-2-(E)-butenyl 4-diphosphate reductase (dmpp) (DMPPS), EC 1.17.1.2
   H+ + 1-hydroxy-2-methyl-2-(E)-butenyl 4-diphosphate + Nicotinamide adenine dinucleotide - reduced → Dimethylallyl diphosphate + H2O + Nicotinamide adenine dinucleotide  (cytosol)
   Genes: WP_053334495.1

57. Dimethylallyltranstransferase (DMATT), EC 2.5.1.1
   Dimethylallyl diphosphate + Isopentenyl diphosphate → Geranyl diphosphate + Diphosphate  (cytosol)
   Genes: WP_026850656.1 or WP_026850706.1

58. Geranyltranstransferase (GRTT), EC 2.5.1.10
   Geranyl diphosphate + Isopentenyl diphosphate → Farnesyl diphosphate + Diphosphate  (cytosol)
   Genes: WP_026850656.1 or WP_026850706.1 or WP_053334079.1

59. Octaprenyl pyrophosphate synthase (OCTDPS), EC 2.5.1.90
   Farnesyl diphosphate + 5 Isopentenyl diphosphate → All-trans-Octaprenyl diphosphate + 5 Diphosphate  (cytosol)
   Genes: WP_026850656.1

60. 1,4-dihydroxy-2-naphthoate octaprenyltransferase (DHNAOT4), EC 2.5.1.74
   1,4-Dihydroxy-2-naphthoate + H+ + All-trans-Octaprenyl diphosphate → 2-Demethylmenaquinol 8 + CO2 + Diphosphate  (cytosol)
   Genes: WP_026849524.1 and WP_082821283.1

61. Hydroxybenzoate octaprenyltransferase (HBZOPT), EC 2.5.1.39
   4-Hydroxybenzoate + All-trans-Octaprenyl diphosphate → 3-Octaprenyl-4-hydroxybenzoate + Diphosphate  (cytosol)

62. Octaprenyl-hydroxybenzoate decarboxylase (OPHBDC), EC 4.1.1.98
   3-Octaprenyl-4-hydroxybenzoate + H+ → 2-Octaprenylphenol + CO2  (cytosol)
   Genes: WP_026849523.1 or WP_026849524.1

63. 2-Octaprenylphenol hydroxylase (OPHHX)
   2-Octaprenylphenol + 0.5 O2 → 2-Octaprenyl-6-hydroxyphenol  (cytosol)
   Genes: WP_082821235.1

64. Undecaprenyl diphosphate synthase (UDCPDPS), EC 2.5.1, 2.5.1.31, 2.5.1.
   Farnesyl diphosphate + 8 Isopentenyl diphosphate → 8 Diphosphate + Undecaprenyl diphosphate  (cytosol)
   Genes: WP_026849874.1 or WP_043581642.1

65. 1-hydroxy-2-methyl-2-(E)-butenyl 4-diphosphate reductase (ipdp) (IPDPS), EC 1.17.1.2
   H+ + 1-hydroxy-2-methyl-2-(E)-butenyl 4-diphosphate + Nicotinamide adenine dinucleotide - reduced → H2O + Isopentenyl diphosphate + Nicotinamide adenine dinucleotide  (cytosol)
   Genes: WP_053334495.1

66. Erythrose 4-phosphate dehydrogenase (E4PD), EC 1.2.1.72
   D-Erythrose 4-phosphate + H2O + Nicotinamide adenine dinucleotide ⇌ 4-Phospho-D-erythronate + 2 H+ + Nicotinamide adenine dinucleotide - reduced  (cytosol)
   Genes: WP_026850789.1

67. Erythronate 4-phosphate (4per) dehydrogenase (PERD), EC 1.1.1.290
   4-Phospho-D-erythronate + Nicotinamide adenine dinucleotide ⇌ H+ + Nicotinamide adenine dinucleotide - reduced + 2-Oxo-3-hydroxy-4-phosphobutanoate  (cytosol)
   Genes: WP_026849137.1

68. GDP diphosphokinase (GDPDPK), EC 2.7.6.5
   ATP + GDP → AMP + H+ + Guanosine 3',5'-bis(diphosphate)  (cytosol)
   Genes: WP_043580110.1 or WP_053334459.1

69. Guanosine-3',5'-bis(diphosphate) 3'-diphosphatase (PPGPPDP), EC 3.1.7.2
   H2O + Guanosine 3',5'-bis(diphosphate) → GDP + Diphosphate  (cytosol)
   Genes: WP_043580110.1 or WP_075071463.1

70. Glutathione oxidoreductase (GTHOr), EC 1.8.1.7
   Oxidized glutathione + H+ + Nicotinamide adenine dinucleotide phosphate - reduced ⇌ 2 Reduced glutathione + Nicotinamide adenine dinucleotide phosphate  (cytosol)

71. Glutathione hydralase (periplasmic) (GTHRDHpp), EC 3.4.19, 3.4.19.13
   Reduced glutathione + H2O → Cys-Gly + L-Glutamate  (periplasm)
   Genes: WP_026850258.1 or WP_053334101.1

72. GTP cyclohydrolase I (GTPCI), EC 3.5.4.16
   GTP + H2O → 2-Amino-4-hydroxy-6-(erythro-1,2,3-trihydroxypropyl)dihydropteridine triphosphate + Formate + H+  (cytosol)
   Genes: WP_026848873.1 or WP_082821071.1

73. Dihydroneopterin triphosphate pyrophosphatase (DNTPPA), EC 3.6.1.67
   2-Amino-4-hydroxy-6-(erythro-1,2,3-trihydroxypropyl)dihydropteridine triphosphate + H2O → Dihydroneopterin monophosphate + H+ + Diphosphate  (cytosol)
   Genes: WP_026850904.1 or WP_053334075.1 or WP_053334521.1 or WP_082821600.1

74. Dihydroneopterin monophosphate dephosphorylase (DNMPPA), EC 3.6.1.-
   Dihydroneopterin monophosphate + H2O → Dihydroneopterin + Phosphate  (cytosol)
   Genes: WP_026848353.1 or WP_026848861.1 or WP_026850904.1 or WP_053334521.1

75. GTP cyclohydrolase II (25drapp) (GTPCII2), EC 3.5.4.25
   GTP + 3 H2O → 2,5-Diamino-6-(ribosylamino)-4-(3H)-pyrimidinone 5'-phosphate + Formate + 2 H+ + Diphosphate  (cytosol)
   Genes: WP_026850551.1

76. Diaminohydroxyphosphoribosylaminopryrimidine deaminase (25drapp) (DHPPDA2), EC 3.5.4.26
   2,5-Diamino-6-(ribosylamino)-4-(3H)-pyrimidinone 5'-phosphate + H+ + H2O → 5-Amino-6-(5'-phosphoribosylamino)uracil + Ammonium  (cytosol)
   Genes: WP_026850549.1

77. 5-amino-6-(5-phosphoribosylamino)uracil reductase (APRAUR), EC 1.1.1.193
   5-Amino-6-(5'-phosphoribosylamino)uracil + H+ + Nicotinamide adenine dinucleotide phosphate - reduced → 5-Amino-6-(5'-phosphoribitylamino)uracil + Nicotinamide adenine dinucleotide phosphate  (cytosol)
   Genes: WP_026850549.1

78. Pyrimidine phosphatase (PMDPHT), EC 3.1.3.-
   5-Amino-6-(5'-phosphoribitylamino)uracil + H2O → 4-(1-D-Ribitylamino)-5-aminouracil + Phosphate  (cytosol)

79. GTP diphosphokinase (GTPDPK), EC 2.7.6.5
   ATP + GTP → AMP + Guanosine 3'-diphosphate 5'-triphosphate + H+  (cytosol)
   Genes: WP_053334459.1

80. Guanosine 3'-diphosphate 5'-triphosphate 3'-diphosphatase (GDPTPDP), EC 3.1.7.2
   Guanosine 3'-diphosphate 5'-triphosphate + H2O → GTP + Diphosphate  (cytosol)
   Genes: WP_043580110.1 or WP_075071463.1

81. Lipoyl(octanoyl) transferase (LIPOCT)
   H+ + Octanoyl-ACP (n-C8:0ACP) → Acyl carrier protein + Octanoate (protein bound)  (cytosol)
   Genes: WP_053334258.1

82. NAD diphosphatase (NADDP), EC 3.6.1.9
   H2O + Nicotinamide adenine dinucleotide → AMP + 2 H+ + NMN  (cytosol)
   Genes: WP_026850014.1

83. Nicotinamide-nucleotide adenylyltransferase (NMNAT), EC 2.7.7.18
   ATP + H+ + NMN → Nicotinamide adenine dinucleotide + Diphosphate  (cytosol)
   Genes: WP_043580178.1 or WP_082821224.1

84. NAD kinase (NADK), EC 2.7.1.23
   ATP + Nicotinamide adenine dinucleotide → ADP + H+ + Nicotinamide adenine dinucleotide phosphate  (cytosol)
   Genes: WP_053334492.1

85. NAD synthase (nh3) (NADS1), EC 6.3.1.5
   ATP + Deamino-NAD+ + Ammonium → AMP + H+ + Nicotinamide adenine dinucleotide + Diphosphate  (cytosol)

86. Nmn hydrolysis (NMNR), EC 3.1.3.5
   H2O + NMN → Phosphate + N Ribosylnicotinamide C11H15N2O5  (extracellular space)
   Genes: WP_026848858.1

87. Pantetheine-phosphate adenylyltransferase (PTPATi), EC 2.7.7.3
   ATP + H+ + Pantetheine 4'-phosphate → Dephospho-CoA + Diphosphate  (cytosol)
   Genes: WP_026850690.1

88. Dephospho-CoA kinase (DPCOAK), EC 2.7.1.24
   ATP + Dephospho-CoA → ADP + Coenzyme A + H+  (cytosol)
   Genes: WP_026850036.1

89. Ribosylnicotinamide kinase (RNMK), EC 2.7.1.22
   ATP + N Ribosylnicotinamide C11H15N2O5 → ADP + H+ + NMN  (cytosol)
   Genes: WP_043580178.1 or WP_053334136.1

90. Thiamine kinase (TMK), EC 2.7.1.89
   ATP + Thiamin → ADP + H+ + Thiamin monophosphate  (cytosol)

91. Thiamine-phosphate kinase (TMPK), EC 2.7.4.16
   ATP + Thiamin monophosphate → ADP + Thiamine diphosphate  (cytosol)
   Genes: WP_082821145.1

92. Thiamin pyrophosphatase (TDP), EC 3.6.1.15
   H2O + Thiamine diphosphate → H+ + Phosphate + Thiamin monophosphate  (cytosol)
   Genes: WP_053334263.1

93. Coproporphyrinogen oxidase (O2 required) (CPPPGO), EC 1.3.3.3
   Coproporphyrinogen III + 2 H+ + O2 → 2 CO2 + 2 H2O + Protoporphyrinogen IX  (cytosol)
   Genes: WP_075071451.1

94. Protoporphyrinogen oxidase (aerobic) (PPPGO), EC 1.3.3.4
   1.5 O2 + Protoporphyrinogen IX → 3 H2O + Protoporphyrin  (cytosol)
   Genes: WP_026851012.1 or WP_053334353.1

95. Oxygen Independent coproporphyrinogen-III oxidase (CPPPGO2), EC 1.3.99.22
   2 S-Adenosyl-L-methionine + Coproporphyrinogen III → 2 CO2 + 2 5'-Deoxyadenosine + 2 L-Methionine + Protoporphyrinogen IX  (cytosol)
   Genes: WP_075071577.1

96. Glutamate-1-semialdehyde aminotransferase (G1SAT), EC 5.4.3.8
   L-Glutamate 1-semialdehyde ⇌ 5-Amino-4-oxopentanoate  (cytosol)
   Genes: WP_043581345.1 or WP_053334161.1

97. Porphobilinogen synthase (PPBNGS), EC 4.2.1.24
   2 5-Amino-4-oxopentanoate → H+ + 2 H2O + Porphobilinogen  (cytosol)
   Genes: WP_043579984.1

98. Hydroxymethylbilane synthase (HMBS), EC 4.3.1.8
   H2O + 4 Porphobilinogen → Hydroxymethylbilane + 4 Ammonium  (cytosol)
   Genes: WP_053333764.1

99. Uroporphyrinogen-III synthase (UPP3S), EC 4.2.1.75
   Hydroxymethylbilane → H2O + Uroporphyrinogen III  (cytosol)
   Genes: WP_026848777.1

100. Uroporphyrinogen decarboxylase (uroporphyrinogen III) (UPPDC1), EC 4.1.1.37
   4 H+ + Uroporphyrinogen III → 4 CO2 + Coproporphyrinogen III  (cytosol)
   Genes: WP_053334335.1

101. Glutamyl-tRNA reductase (GLUTRR), EC 1.2.1.70
   L-Glutamyl-tRNA(Glu) + H+ + Nicotinamide adenine dinucleotide phosphate - reduced → L-Glutamate 1-semialdehyde + Nicotinamide adenine dinucleotide phosphate + TRNA (Glu)  (cytosol)
   Genes: WP_026850311.1

102. Glutamyl-tRNA synthetase (GLUTRS), EC 6.1.1.24
   ATP + L-Glutamate + TRNA (Glu) → AMP + L-Glutamyl-tRNA(Glu) + Diphosphate  (cytosol)
   Genes: WP_026850436.1